Oxidative Phosphorylation in Pseudothermotoga thermarum DSM 5069
Subsystem of EMBL GEMs Pseudothermotoga thermarum DSM 5069, a genome-scale metabolic model of Pseudothermotoga thermarum DSM 5069. It holds 4 reactions and 4 genes.
The model file names no subsystems; reactions are grouped by the subsystem or pathway that their identifiers have in BiGG, VMH, KEGG or MetaCyc, so a group may be only a fragment of its pathway.

1. Calcium transport via ABC system, EC 3.6.3.8
   ATP [cytosol] + H2O [cytosol] + Calcium [extracellular space] => ADP [cytosol] + Calcium [cytosol] + H+ [cytosol] + Phosphate [cytosol]
   Genes: WP_083815697.1

2. NADPH Quinone Reductase (Ubiquinone-8)
   H+ + Nicotinamide adenine dinucleotide phosphate - reduced + Ubiquinone-8 => Nicotinamide adenine dinucleotide phosphate + Ubiquinol-8  (cytosol)
   Genes: WP_013932443.1

3. QRr
   H+ + Nicotinamide adenine dinucleotide phosphate - reduced + Ubiquinone => Nicotinamide adenine dinucleotide phosphate + Ubiquinol  (cytosol)
   Genes: WP_013932443.1

4. Thioredoxin reductase (NADPH), EC 1.8.1.9
   H+ + Nicotinamide adenine dinucleotide phosphate - reduced + Oxidized thioredoxin => Nicotinamide adenine dinucleotide phosphate + Reduced thioredoxin  (cytosol)
   Genes: WP_013932490.1 or WP_013932714.1